# Phototransduction - fly - Mustela lutreola (European mink)
KEGG pathway mlk04745
Organism: Mustela lutreola (European mink) (Eukaryotes > Animals > Mammals > Carnivora)
Genes are placed on KEGG's reference pathway by orthology. The organism may not use every step.
Class: Organismal Systems > Sensory system

Phototransduction is the process that converts the signal of light (photons) into a change of membrane potential in photoreceptor cells. Drosophila visual signaling is initiated with the activation of rhodopsin by light. Rhodopsin is composed of a protein, opsin, covalently linked to a chromophore, 3-hydroxy-11-cis-retinal. Upon absorption of a light photon the chromophore is isomerized from the 11-cis to the all-trans configuration which induces a structural change that activates the opsin. This photoconversion activates heterotrimeric Gq protein via GTP-GDP exchange, releasing the G(alpha)q subunit. G(alpha)q activates PLC, generating InsP3 and DAG from PIP2. DAG may further release polyunsaturated fatty acids (PUFAs) via action of DAG lipase. This reaction leads to the opening of cation-selective channels (trp and trpl genes) and causes the depolarization of the photoreceptor cells. The transduction proteins rhodopsin, G(alpha)q, PLC, PKC, TRP, and TRPL are coordinated by a polymer of INAD scaffold proteins.

Interactions and regulation (reference wiring, genes placed by orthology)
  Key: -> activation, -| inhibition, => induced expression, =| repressed expression, --- binding, -+- dissociation, ..> indirect effect, -/- lost interaction, ... state change.
  CALM2 group (CALM2, CALML6, CALM3, CALML4, CALM1, 131838058 [CALM], 131839863 [CALM]) --- MYO3A
  MYO3A --- ACTG1/ACTB
  GNAQ/GNG13 -> PLCB1 group (PLCB1, PLCB4, PLCB3, PLCB2)
  PLCB1 group -> Diacylglycerol; D-myo-Inositol 1,4,5-trisphosphate
  Diacylglycerol -> PRKCA
  PRKCA -> TRPC4 (phosphorylation)
  D-myo-Inositol 1,4,5-trisphosphate -> ITPR1
  Arachidonate -> TRPC4
  Calcium cation -> PRKCA
  Calcium cation --- CALM2 group
  Calcium cation ..> TRPC4

Genes
  GRK3 (131811921): beta-adrenergic receptor kinase 2 isoform X1 [K00910; EC 2.7.11.15]
  GRK2 (131816253): beta-adrenergic receptor kinase 1 isoform X1 [K00910; EC 2.7.11.15]
  CALM2 (131808503): calmodulin-2 [K02183]
  CALML6 (131810396): calmodulin-like protein 6 [K02183]
  CALM3 (131817928): calmodulin-3 [K02183]
  CALML4 (131835976): calmodulin-like protein 4 isoform X1 [K02183]
  CALM1 (131836771): calmodulin-1 isoform X1 [K02183]
  131838058: calmodulin-like protein 3 [K02183]
  131839863: calmodulin-like [K02183]
  PRKCA (131815964): protein kinase C alpha type [K02677; EC 2.7.11.13]
  CAMK2G (131828816): calcium/calmodulin-dependent protein kinase type II subunit gamma isoform X1 [K04515; EC 2.7.11.17]
  CAMK2D (131828862): calcium/calmodulin-dependent protein kinase type II subunit delta isoform X1 [K04515; EC 2.7.11.17]
  CAMK2B (131829200): calcium/calmodulin-dependent protein kinase type II subunit beta isoform X1 [K04515; EC 2.7.11.17]
  CAMK2A (131831765): calcium/calmodulin-dependent protein kinase type II subunit alpha isoform X1 [K04515; EC 2.7.11.17]
  GNG13 (131820002): guanine nucleotide-binding protein G(I)/G(S)/G(O) subunit gamma-13 [K04547]
  GNAQ (131812467): guanine nucleotide-binding protein G(q) subunit alpha [K04634]
  ITPR1 (131824160): inositol 1,4,5-trisphosphate receptor type 1 isoform X1 [K04958]
  TRPC4 (131813911): transient receptor potential cation channel subfamily C member 4 [K04967]
  ACTG1 (131816144): actin, cytoplasmic 2 [K05692]
  ACTB (131820100): actin, cytoplasmic 1 [K05692]
  PLCB1 (131808069): 1-phosphatidylinositol 4,5-bisphosphate phosphodiesterase beta-1 isoform X1 [K05858; EC 3.1.4.11]
  PLCB4 (131808080): 1-phosphatidylinositol 4,5-bisphosphate phosphodiesterase beta-4 isoform X1 [K05858; EC 3.1.4.11]
  PLCB3 (131814631): 1-phosphatidylinositol 4,5-bisphosphate phosphodiesterase beta-3 [K05858; EC 3.1.4.11]
  PLCB2 (131836105): 1-phosphatidylinositol 4,5-bisphosphate phosphodiesterase beta-2 isoform X1 [K05858; EC 3.1.4.11]
  MYO3A (131838144): myosin III [K08834; EC 2.7.11.1]
  DAGLA (131813696): sn1-specific diacylglycerol lipase [K13806; EC 3.1.1.116]
  DAGLB (131819824): sn1-specific diacylglycerol lipase [K13806; EC 3.1.1.116]
  PPEF1 (131822000): serine/threonine-protein phosphatase with EF-hands [K13807; EC 3.1.3.16]
  PPEF2 (131822908): serine/threonine-protein phosphatase with EF-hands [K13807; EC 3.1.3.16]
